GMP biosynthesis in Erwinia piriflorinigrans CFBP 5888

Class: Purine metabolism. Proteins placed by automatic annotation (unreviewed entries).

Sub-pathway: GMP from XMP (L-Gln route)
Step 1 of 1: GMP synthase (glutamine-hydrolyzing) (EC 6.3.5.2). Genes: guaA (EPIR_2657, V5Z9X6)
  XMP + L-glutamine + ATP + H2O = GMP + L-glutamate + AMP + diphosphate + 2 H(+) [RHEA:11680]
